Organism: Rouxiella aceris. Proteins placed by automatic annotation (unreviewed entries).

Sub-pathway: prephenate from chorismate
Step 1 of 1: chorismate mutase (EC 5.4.99.5). Genes: GW590_01110 (A0A848MGG5)
  chorismate = prephenate [RHEA:13897]
Step 1 of 1: chorismate mutase (EC 5.4.99.5); prephenate dehydrogenase (EC 1.3.1.12). Genes: tyrA (GW590_13625, A0A848MJM5)
  chorismate = prephenate [RHEA:13897]
  prephenate + NAD(+) = 3-(4-hydroxyphenyl)pyruvate + CO2 + NADH [RHEA:13869]
Step 1 of 1: chorismate mutase (EC 5.4.99.5); prephenate dehydratase (EC 4.2.1.51). Genes: pheA (GW590_13630, A0A848MKX7)
  chorismate = prephenate [RHEA:13897]
  prephenate + H(+) = 3-phenylpyruvate + CO2 + H2O [RHEA:21648]

Not placed at a step:
Other members. Genes: GW590_19525 (A0A848MPW4)

Pathway: prephenate biosynthesis (metabolic intermediate biosynthesis) in Rouxiella aceris.
